Organism: Sorghum bicolor
Source: MapMan bin assignment (PLAZA 5.0)

Genes assigned to this bin (1):
- LOC8071269 (glutamate--cysteine ligase A, chloroplastic)

MapMan bin: Redox homeostasis > glutathione-based redox regulation > glutathione biosynthesis > gamma-glutamyl:cysteine ligase
Identifier: 10.3.1.1
Parent bin: Redox homeostasis > glutathione-based redox regulation > glutathione biosynthesis
